D-ribose degradation in Vibrio ordalii FS-238

Class: Carbohydrate metabolism. Proteins placed by automatic annotation (unreviewed entries).

Sub-pathway: D-ribose 5-phosphate from beta-D-ribopyranose
Step 1 of 2: D-ribose pyranase (EC 5.4.99.62). Genes: rbsD (A1QS_14730, A0A853R4U0)
  beta-D-ribopyranose = beta-D-ribofuranose [RHEA:25432]
Step 2 of 2: ribokinase (EC 2.7.1.15). Genes: rbsK (A1QS_14710, A0A853R7H4)
  D-ribose + ATP = D-ribose 5-phosphate + ADP + H(+) [RHEA:13697]
